MapMan bin: External stimuli response > light > UV-A/blue light > phototropin-mediated photoperception > phototropin signalling factor (RPT2)
Species: Lupinus albus
Database: MapMan bin assignment (PLAZA 5.0)
Identifier: 26.1.2.2.4
Parent bin: External stimuli response > light > UV-A/blue light > phototropin-mediated photoperception

Genes assigned to this bin (2):
- Lalb_Chr17g0345671
- Lalb_Chr04g0251661
